A KEGG organism pathway
Organism: Streptomyces alfalfae (Prokaryotes > Bacteria > Actinomycetota > Streptomyces)
Derived from the reference map by orthology, which does not show that the pathway is active here.

Reactions
- OPC8-CoA => trans-2-Enoyl-OPC8-CoA. OPC8-CoA + FAD <=> trans-2-Enoyl-OPC8-CoA + FADH2 (R07888, EC 1.3.3.6). Catalysed by acyl-CoA oxidase: A7J05_34085.
- 3-Oxo-OPC8-CoA => OPC6-CoA. OPC6-CoA + Acetyl-CoA <=> CoA + 3-Oxo-OPC8-CoA (R07891, EC 2.3.1.16). Catalysed by acetyl-CoA acyltransferase: A7J05_05490, A7J05_08885, A7J05_25225, A7J05_25330.
- OPC6-CoA => trans-2-Enoyl-OPC6-CoA. OPC6-CoA + FAD <=> trans-2-Enoyl-OPC6-CoA + FADH2 (R07892, EC 1.3.3.6). Catalysed by acyl-CoA oxidase: A7J05_34085.
- 3-Oxo-OPC6-CoA => OPC4-CoA. OPC4-CoA + Acetyl-CoA <=> CoA + 3-Oxo-OPC6-CoA (R07895, EC 2.3.1.16). Catalysed by acetyl-CoA acyltransferase: A7J05_05490, A7J05_08885, A7J05_25225, A7J05_25330.
- OPC4-CoA => trans-2-Enoyl-OPC4-CoA. OPC4-CoA + FAD <=> trans-2-Enoyl-OPC4-CoA + FADH2 (R07896, EC 1.3.3.6). Catalysed by acyl-CoA oxidase: A7J05_34085.
- 3-Oxo-OPC4-CoA => (+)-7-Isojasmonic acid CoA. (+)-7-Isojasmonic acid CoA + Acetyl-CoA <=> CoA + 3-Oxo-OPC4-CoA (R07899, EC 2.3.1.16). Catalysed by acetyl-CoA acyltransferase: A7J05_05490, A7J05_08885, A7J05_25225, A7J05_25330.

This pathway is alpha-Linolenic acid metabolism - Streptomyces alfalfae.
KEGG pathway ssia00592
Class: Metabolism > Lipid metabolism
